L-threonine biosynthesis in Legionella norrlandica

Class: Amino-acid biosynthesis. Proteins placed by automatic annotation (unreviewed entries).

Sub-pathway: L-threonine from L-aspartate
Step 2 of 5: aspartate-semialdehyde dehydrogenase (EC 1.2.1.11). Genes: asd (EP47_09555, A0A0A2SQR8)
  L-aspartate 4-semialdehyde + phosphate + NADP(+) = 4-phospho-L-aspartate + NADPH + H(+) [RHEA:24284]

Not placed at a step:
Other members. Genes: EP47_05535 (A0A0A2SR32)
